16bestgem Ascophyllum nodosum MALE: succinate to chytochrome c oxidase via cytochrome c6
Organism: Ascophyllum nodosum
3 reactions and 39 genes.

- dioxygen [cytosol] + 4 a reduced cytochrome c6 [cytosol] + 8 H+ [cytosol] => 4 H+ [extracellular] + 4 an oxidized cytochrome c6 [cytosol] + 2 H2O [cytosol]. RXN-21237, encoded by (A_nodosum_M_contig21_19_1) or (A_nodosum_M_contig3945_1_1 and A_nodosum_M_contig5675_3_1 and A_nodosum_M_contig5162_6_1 and A_nodosum_M_contig5162_7_1 and A_nodosum_M_contig3179_1_1 and A_nodosum_M_contig2326_11_1 and A_nodosum_M_contig2637_1_1 and A_nodosum_M_contig15868_1_1 and A_nodosum_M_contig220_37_1 and A_nodosum_M_contig5675_4_1 and A_nodosum_M_contig712_21_1 and A_nodosum_M_contig1132_5_1) or (A_nodosum_M_contig58_30_1) or (A_nodosum_M_contig224_8_1) or (A_nodosum_M_contig3945_5_1) or (A_nodosum_M_contig146_5_1 and A_nodosum_M_contig3703_4_1 and A_nodosum_M_contig89_27_1) or (A_nodosum_M_contig1132_5_1 and A_nodosum_M_contig2637_1_1) or (A_nodosum_M_contig726_33_1) or (A_nodosum_M_contig2910_2_1) or (A_nodosum_M_contig427_6_1 and A_nodosum_M_contig728_15_1) or (A_nodosum_M_contig1318_4_1 and A_nodosum_M_contig1183_20_1) or (A_nodosum_M_contig420_69_1) or (A_nodosum_M_contig10545_2_1) or (A_nodosum_M_contig3945_5_1 and A_nodosum_M_contig146_5_1 and A_nodosum_M_contig3703_4_1 and A_nodosum_M_contig89_27_1) or (A_nodosum_M_contig1183_19_1 and A_nodosum_M_contig146_5_1 and A_nodosum_M_contig5162_4_1 and A_nodosum_M_contig3703_4_1 and A_nodosum_M_contig89_27_1 and A_nodosum_M_contig1318_4_1 and A_nodosum_M_contig3945_5_1 and A_nodosum_M_contig1183_20_1).
- 2 an oxidized cytochrome c6 [cytosol] + a plastoquinol [cytosol] + 2 H+ [extracellular] => 4 H+ [cytosol] + 2 a reduced cytochrome c6 [cytosol] + a plastoquinone [cytosol]. RXN1YI0-20, encoded by (A_nodosum_M_contig2367_3_4) or (A_nodosum_M_contig4163_1_1) or (A_nodosum_M_contig9536_1_1) or (A_nodosum_M_contig4163_1_1 and A_nodosum_M_contig2367_3_4) or (A_nodosum_M_contig304_45_1) or (A_nodosum_M_contig613_3_1).
- succinate [extracellular] + a plastoquinone [cytosol] => fumarate [extracellular] + a plastoquinol [cytosol]. succinate dehydrogenase (ubiquinone), encoded by (A_nodosum_M_contig886_19_1) or (A_nodosum_M_contig469_20_1) or (A_nodosum_M_contig880_10_1) or (A_nodosum_M_contig50_77_2) or (A_nodosum_M_contig512_17_1).